# Nucleotide metabolism > purines > GMP biosynthesis > AMP deaminase activities > membrane-associated AMP deaminase (FAC1)

Organism: Spirodela polyrhiza
Source: MapMan bin assignment (PLAZA 5.0)

Genes assigned to this bin (2):
- Spipo23G0036700
- Spipo29G0017500

Identifier: 6.1.2.1.1
Parent bin: Nucleotide metabolism > purines > GMP biosynthesis > AMP deaminase activities
